Organism: Aquilegia oxysepala
Source: MapMan bin assignment (PLAZA 5.0)

Genes assigned to this bin (1):
- Aqoxy2G03211

MapMan bin: Protein homeostasis > ubiquitin-proteasome system > membrane-associated protein degradation > chloroplast-associated protein degradation (CHLORAD) > E3 ubiquitin protein ligase (SP1)
Identifier: 19.2.4.3.1
Parent bin: Protein homeostasis > ubiquitin-proteasome system > membrane-associated protein degradation > chloroplast-associated protein degradation (CHLORAD)
